Organism: Herbiconiux ginsengi. Proteins placed by automatic annotation (unreviewed entries).

Sub-pathway: UDP-N-acetyl-alpha-D-glucosamine from N-acetyl-alpha-D-glucosamine 1-phosphate
Step 1 of 1: UDP-N-acetylglucosamine diphosphorylase (EC 2.7.7.23); glucosamine-1-phosphate N-acetyltransferase (EC 2.3.1.157). Genes: glmU (SAMN05216554_3001, A0A1H3RQ93)
  N-acetyl-alpha-D-glucosamine 1-phosphate + UTP + H(+) = UDP-N-acetyl-alpha-D-glucosamine + diphosphate [RHEA:13509]
  alpha-D-glucosamine 1-phosphate + acetyl-CoA = N-acetyl-alpha-D-glucosamine 1-phosphate + CoA + H(+) [RHEA:13725]

Pathway: UDP-N-acetyl-alpha-D-glucosamine biosynthesis (nucleotide-sugar biosynthesis) in Herbiconiux ginsengi.
